# Caprolactam degradation - Gynuella sunshinyii
KEGG pathway gsn00930
Organism: Gynuella sunshinyii (Prokaryotes > Bacteria > other Gammaproteobacteria > Gynuella)
Projected from a reference pathway through KEGG orthologs, so not all of it need apply to this organism.
Class: Metabolism > Xenobiotics biodegradation and metabolism

## Reactions
* 5-Carboxy-2-pentenoyl-CoA => (3S)-3-Hydroxyadipyl-CoA. 5-Carboxy-2-pentenoyl-CoA + H2O <=> (3S)-3-Hydroxyadipyl-CoA (R06942, EC 4.2.1.17). Catalysed by 3-hydroxyacyl-CoA dehydrogenase / enoyl-CoA hydratase / 3-hydroxybutyryl-CoA epimerase / enoyl-CoA isomerase: YC6258_03325.
* (3S)-3-Hydroxyadipyl-CoA => 3-Oxoadipyl-CoA. (3S)-3-Hydroxyadipyl-CoA + NAD+ <=> 3-Oxoadipyl-CoA + NADH + H+ (R06941, EC 1.1.1.35). Catalysed by 3-hydroxyacyl-CoA dehydrogenase / enoyl-CoA hydratase / 3-hydroxybutyryl-CoA epimerase / enoyl-CoA isomerase: YC6258_03325.
